Ubiquinone and other terpenoid-quinone biosynthesis - Aricia agestis (brown argus)
KEGG pathway aage00130
Organism: Aricia agestis (brown argus) (Eukaryotes > Animals > Insects > Lepidoptera)
Derived from the reference map by orthology, which does not show that the pathway is active here.
Class: Metabolism > Metabolism of cofactors and vitamins

Ubiquinone (UQ), also called coenzyme Q, and plastoquinone (PQ) are electron carriers in oxidative phosphorylation and photosynthesis, respectively. The quinoid nucleus of ubiquinone is derived from the shikimate pathway; 4-hydroxybenzoate is directly formed from chorismate in bacteria, while it can be formed from either chorismate or tyrosine in yeast. The following biosynthesis of terpenoid moiety involves reactions of prenylation, decarboxylation, and three hydroxylations alternating with three methylations. The order of these reactions are somewhat different between bacteria and yeast. Phylloquinone (vitamin K1), menaquinone (vitamin K2), and tocopherol (vitamin E) are fat-soluble vitamins. Phylloquinone is a compound present in all photosynthetic plants serving as a cofactor for photosystem I-mediated electron transport. Menaquinone is an obligatory component of the electron-transfer pathway in bacteria.

## Ubiquinone biosynthesis, eukaryotes, 4-hydroxybenzoate + polyprenyl-PP => ubiquinone (module M00128, complete in this genome)
1. 4-Hydroxybenzoate + all-trans-Polyprenyl diphosphate => 4-Hydroxy-3-polyprenylbenzoate. all-trans-Polyprenyl diphosphate + 4-Hydroxybenzoate <=> 4-Hydroxy-3-polyprenylbenzoate + Diphosphate (R05000, EC 2.5.1.39). Catalysed by 4-hydroxybenzoate polyprenyltransferase: Coq2 (121736436).
2. 4-Hydroxy-3-polyprenylbenzoate => 3,4-Dihydroxy-5-polyprenylbenzoate. 4-Hydroxy-3-polyprenylbenzoate + 2 Reduced [2Fe-2S] ferredoxin + Oxygen + 2 H+ <=> 3,4-Dihydroxy-5-polyprenylbenzoate + 2 Oxidized [2Fe-2S] ferredoxin + H2O (R08770, EC 1.14.15.45). Catalysed by 4-hydroxy-3-polyprenylbenzoate 5-hydroxylase / 2-methoxy-6-polyprenylphenol 4-hydroxylase: Coq6 (121725875).
3. 3,4-Dihydroxy-5-polyprenylbenzoate => 3-Methoxy-4-hydroxy-5-polyprenylbenzoate. 3,4-Dihydroxy-5-polyprenylbenzoate + S-Adenosyl-L-methionine <=> 3-Methoxy-4-hydroxy-5-polyprenylbenzoate + S-Adenosyl-L-homocysteine (R08771, EC 2.1.1.114). Catalysed by polyprenyldihydroxybenzoate methyltransferase / 3-demethylubiquinol 3-O-methyltransferase: 121733787, 121733788.
4. 3-Methoxy-4-hydroxy-5-polyprenylbenzoate => 2-Polyprenyl-6-methoxyphenol. 3-Methoxy-4-hydroxy-5-polyprenylbenzoate <=> 2-Polyprenyl-6-methoxyphenol + CO2 (R08772, EC 4.1.1.130). Catalysed by 4-hydroxy-3-methoxy-5-polyprenylbenzoate decarboxylase: Coq4 (121729355).
5. 2-Polyprenyl-6-methoxyphenol => 2-Methoxy-6-all-trans-polyprenyl-1,4-benzoquinol. 2-Polyprenyl-6-methoxyphenol + 2 Reduced [2Fe-2S] ferredoxin + Oxygen + 2 H+ <=> 2-Methoxy-6-all-trans-polyprenyl-1,4-benzoquinol + 2 Oxidized [2Fe-2S] ferredoxin + H2O (R13426, EC 1.14.15.46). Catalysed by 4-hydroxy-3-polyprenylbenzoate 5-hydroxylase / 2-methoxy-6-polyprenylphenol 4-hydroxylase: Coq6.
6. 2-Methoxy-6-all-trans-polyprenyl-1,4-benzoquinol => 5-Methoxy-2-methyl-3-(all-trans-polyprenyl)benzene-1,4-diol. S-Adenosyl-L-methionine + 2-Methoxy-6-all-trans-polyprenyl-1,4-benzoquinol <=> S-Adenosyl-L-homocysteine + 5-Methoxy-2-methyl-3-(all-trans-polyprenyl)benzene-1,4-diol (R09737, EC 2.1.1.201). Catalysed by 2-methoxy-6-polyprenyl-1,4-benzoquinol methylase: Coq5 (121727675).
7. 5-Methoxy-2-methyl-3-(all-trans-polyprenyl)benzene-1,4-diol <=> 2-Polyprenyl-3-methyl-6-methoxy-1,4-benzoquinone. Reaction R13456. No gene is listed for this step.
8. 2-Polyprenyl-3-methyl-6-methoxy-1,4-benzoquinone => 2-Polyprenyl-3-methyl-5-hydroxy-6-methoxy-1,4-benzoquinone. 2-Polyprenyl-3-methyl-6-methoxy-1,4-benzoquinone + NADH + Oxygen <=> 2-Polyprenyl-3-methyl-5-hydroxy-6-methoxy-1,4-benzoquinone + NAD+ + H2O (R13408, EC 1.14.13.253). Catalysed by 3-demethoxyubiquinone 3-hydroxylase (NADH): Coq7 (121730185).
9. 2-Polyprenyl-3-methyl-5-hydroxy-6-methoxy-1,4-benzoquinone <=> Ubiquinone. 2-Polyprenyl-3-methyl-5-hydroxy-6-methoxy-1,4-benzoquinone + S-Adenosyl-L-methionine <=> Ubiquinone + S-Adenosyl-L-homocysteine (R08781, EC 2.1.1.64). Catalysed by polyprenyldihydroxybenzoate methyltransferase / 3-demethylubiquinol 3-O-methyltransferase: 121733787, 121733788.

## Further reactions
* 5-Methoxy-2-methyl-3-(all-trans-polyprenyl)benzene-1,4-diol => 3-Demethylubiquinol. 5-Methoxy-2-methyl-3-(all-trans-polyprenyl)benzene-1,4-diol + Reduced acceptor + Oxygen <=> 3-Demethylubiquinol + Acceptor + H2O (R12067, EC 1.14.99.60). Catalysed by 3-demethoxyubiquinol 3-hydroxylase: Coq7.
* Phylloquinol => Vitamin K1 epoxide. Gla protein + Vitamin K1 epoxide + H2O <=> Gla protein precursor + Phylloquinol + CO2 + Oxygen (R05144, EC 4.1.1.90). Catalysed by vitamin K-dependent gamma-carboxylase: 121731155.
* Vitamin K1 epoxide => Phylloquinone. Phylloquinone + Oxidized dithiothreitol + H2O <=> Vitamin K1 epoxide + Dithiothreitol (R03511, EC 1.17.4.4). Catalysed by vitamin-K-epoxide reductase (warfarin-sensitive): Vkor (121733311).
* Links 2-Polyprenyl-3-methyl-6-methoxy-1,4-benzoquinone and 2-Polyprenyl-3-methyl-5-hydroxy-6-methoxy-1,4-benzoquinone. 2-Polyprenyl-3-methyl-6-methoxy-1,4-benzoquinone + Reduced acceptor + Oxygen <=> 2-Polyprenyl-3-methyl-5-hydroxy-6-methoxy-1,4-benzoquinone + Acceptor + H2O (R08775, EC 1.14.13.-). Catalysed by 3-demethoxyubiquinol 3-hydroxylase: Coq7.
* Menaquinol => 2,3-Epoxymenaquinone. 2,3-Epoxymenaquinone + Gla protein + H2O <=> Menaquinol + Gla protein precursor + CO2 + Oxygen (R09991, EC 4.1.1.90). Catalysed by vitamin K-dependent gamma-carboxylase: 121731155.
* 2,3-Epoxymenaquinone => Menaquinone. 2,3-Epoxymenaquinone + Dithiothreitol <=> Menaquinone + Oxidized dithiothreitol + H2O (R09992, EC 1.17.4.4). Catalysed by vitamin-K-epoxide reductase (warfarin-sensitive): Vkor.
* L-Tyrosine => 3-(4-Hydroxyphenyl)pyruvate. L-Tyrosine + 2-Oxoglutarate <=> 3-(4-Hydroxyphenyl)pyruvate + L-Glutamate (R00734, EC 2.6.1.5). Catalysed by tyrosine aminotransferase: Tat (121740383).
* 3-(4-Hydroxyphenyl)pyruvate => Homogentisate. 3-(4-Hydroxyphenyl)pyruvate + Oxygen <=> Homogentisate + CO2 (R02521, EC 1.13.11.27). Catalysed by 4-hydroxyphenylpyruvate dioxygenase: 121733066, 121733337.
* 4-Coumarate => p-Coumaroyl-CoA. ATP + 4-Coumarate + CoA <=> AMP + Diphosphate + p-Coumaroyl-CoA (R01616, EC 6.2.1.12). Catalysed by 4-coumarate--CoA ligase: 121726246, 121734704, 121734705, 121734706, 121734783, 121735005, 121735087, 121728321, 121728322, 121728324, 121728325.
* 2-Hexaprenyl-3-methyl-5-hydroxy-6-methoxy-1,4-benzoquinone => Ubiquinone. 2-Hexaprenyl-3-methyl-5-hydroxy-6-methoxy-1,4-benzoquinone + S-Adenosyl-L-methionine <=> Ubiquinone-6 + S-Adenosyl-L-homocysteine (R02175, EC 2.1.1.64). Catalysed by polyprenyldihydroxybenzoate methyltransferase / 3-demethylubiquinol 3-O-methyltransferase: 121733787, 121733788.
* S-Adenosyl-L-methionine + 3-Demethylubiquinone-9 <=> S-Adenosyl-L-homocysteine + Ubiquinone-9 (R07235, EC 2.1.1.64). Catalysed by polyprenyldihydroxybenzoate methyltransferase / 3-demethylubiquinol 3-O-methyltransferase: 121733787, 121733788.
* 2-Polyprenyl-6-methoxyphenol + Oxygen <=> 2-Polyprenyl-6-methoxy-1,4-benzoquinone + H2O (R08773, EC 1.14.13.-). Catalysed by 4-hydroxy-3-polyprenylbenzoate 5-hydroxylase / 2-methoxy-6-polyprenylphenol 4-hydroxylase: Coq6.
* 2-Polyprenyl-6-methoxy-1,4-benzoquinone + S-Adenosyl-L-methionine <=> 2-Polyprenyl-3-methyl-6-methoxy-1,4-benzoquinone + S-Adenosyl-L-homocysteine (R08774). Catalysed by 2-methoxy-6-polyprenyl-1,4-benzoquinol methylase: Coq5.

## Modules complete in this genome
* Ubiquinone biosynthesis, eukaryotes, 4-hydroxybenzoate + polyprenyl-PP => ubiquinone (M00128)
